EMBL GEMs Tsukamurella pseudospumae JCM 13375: Cysteine Metabolism
Organism: Tsukamurella pseudospumae JCM 13375
9 reactions and 14 genes.
The model file names no subsystems; reactions are grouped by the subsystem or pathway that their identifiers have in BiGG, VMH, KEGG or MetaCyc, so a group may be only a fragment of its pathway.

1. Alanyl aminopeptidase (cys-gly), EC 3.4.13.18
   Cys-Gly + H2O -> L-Cysteine + Glycine  (cytosol)
   Genes: WP_068744142.1 or WP_068744627.1 or WP_068746520.1

2. Cysteine synthase  Thiosulfate, EC 2.5.1.47, 2.5.1.49, 4.2.99.8
   O-Acetyl-L-serine + Reduced thioredoxin + Thiosulfate <-> Acetate + L-Cysteine + H+ + Sulfite + Oxidized thioredoxin  (cytosol)

3. Cysteine desulfurase
   L-Cysteine -> L-Alanine + Sulfur  (cytosol)
   Genes: WP_068744627.1

4. Sulfate adenyltransferase, EC 2.7.7.4
   ATP + GTP + H2O + Sulfate -> Adenosine 5'-phosphosulfate + GDP + Phosphate + Diphosphate  (cytosol)
   Genes: WP_068573167.1 or (WP_068572998.1 and WP_082778088.1)

5. Adenylyl-sulfate kinase, EC 2.7.1.25
   Adenosine 5'-phosphosulfate + ATP -> ADP + H+ + 3'-Phosphoadenylyl sulfate  (cytosol)
   Genes: WP_068572998.1 and WP_082778088.1

6. Phosphoadenylyl-sulfate reductase (thioredoxin), EC 1.8.4.8
   3'-Phosphoadenylyl sulfate + Reduced thioredoxin -> 2 H+ + Adenosine 3',5'-bisphosphate + Sulfite + Oxidized thioredoxin  (cytosol)
   Genes: WP_068572492.1 or WP_068744209.1 or WP_068746617.1

7. 3',5'-bisphosphate nucleotidase, EC 3.1.3.7
   H2O + Adenosine 3',5'-bisphosphate -> AMP + Phosphate  (cytosol)
   Genes: WP_068574693.1

8. Serine O-acetyltransferase, EC 2.3.1.30
   Acetyl-CoA + L-Serine <-> O-Acetyl-L-serine + CoA  (cytosol)
   Genes: WP_068743768.1

9. Cysteine synthase, EC 2.5.1.65
   O-Acetyl-L-serine + Hydrogen sulfide -> Acetate + L-Cysteine + H+  (cytosol)
   Genes: WP_068574300.1 or WP_068745741.1 or WP_082789362.1

Genes: WP_068572998.1, WP_082778088.1, WP_068744142.1, WP_068744627.1, WP_068746520.1, WP_068574693.1, WP_068574300.1, WP_068745741.1, WP_082789362.1, WP_068572492.1, WP_068744209.1, WP_068746617.1, WP_068573167.1, WP_068743768.1